Pathway: Propanoate metabolism - Pseudoduganella albidiflava
KEGG pathway mali00640
Organism: Pseudoduganella albidiflava (Prokaryotes > Bacteria > Betaproteobacteria > Pseudoduganella)
Genes are placed on KEGG's reference pathway by orthology. The organism may not use every step.
Only part of this genome's gene assignments is listed here.
Class: Metabolism > Carbohydrate metabolism

## Reactions
- 3-Oxopropanoate => Acetyl-CoA. 3-Oxopropanoate + CoA + NAD+ <=> Acetyl-CoA + CO2 + NADH + H+ (R00705, EC 1.2.1.18, 1.2.1.27). Catalysed by malonate-semialdehyde dehydrogenase (acetylating) / methylmalonate-semialdehyde dehydrogenase: EYF70_23360.
- 3-Oxopropanoate => Acetyl-CoA. 3-Oxopropanoate + CoA + NADP+ <=> Acetyl-CoA + CO2 + NADPH + H+ (R00706, EC 1.2.1.18). Catalysed by malonate-semialdehyde dehydrogenase (acetylating) / methylmalonate-semialdehyde dehydrogenase: EYF70_23360.
- 2-Methylcitrate => 2-Methyl-trans-aconitate. 2-Methylcitrate <=> 2-Methyl-trans-aconitate + H2O (R11263, EC 4.2.1.117). Catalysed by 2-methylcitrate dehydratase (2-methyl-trans-aconitate forming): acnD (EYF70_20605).
- 2-Methyl-trans-aconitate <=> (Z)-But-2-ene-1,2,3-tricarboxylate (R11264, EC 5.3.3.-). Catalysed by 2-methylaconitate isomerase: prpF (EYF70_20600).
- (Z)-But-2-ene-1,2,3-tricarboxylate <=> (2S,3R)-3-Hydroxybutane-1,2,3-tricarboxylate. (2S,3R)-3-Hydroxybutane-1,2,3-tricarboxylate <=> (Z)-But-2-ene-1,2,3-tricarboxylate + H2O (R04425, EC 4.2.1.99). Catalysed by aconitate hydratase A / 2-methylisocitrate dehydratase: acnA (EYF70_05865).
- (2S,3R)-3-Hydroxybutane-1,2,3-tricarboxylate <=> Succinate. (2S,3R)-3-Hydroxybutane-1,2,3-tricarboxylate <=> Pyruvate + Succinate (R00409, EC 4.1.3.30). Catalysed by methylisocitrate lyase: prpB (EYF70_20615).
- Propanoyl-CoA <=> Propionyladenylate. Propionyladenylate + CoA <=> AMP + Propanoyl-CoA (R00926, EC 6.2.1.1). Catalysed by acetyl-CoA synthetase: acs (EYF70_22350).
- Propionyladenylate <=> Propanoate. ATP + Propanoate <=> Diphosphate + Propionyladenylate (R01354, EC 6.2.1.1). Catalysed by acetyl-CoA synthetase: acs.
- Propanoyl phosphate <=> Propanoyl-CoA. Propanoyl-CoA + Orthophosphate <=> Propanoyl phosphate + CoA (R00921, EC 2.3.1.8). Catalysed by phosphate acetyltransferase: EYF70_23300.
- Enzyme N6-(dihydrolipoyl)lysine => Enzyme N6-(lipoyl)lysine. Enzyme N6-(dihydrolipoyl)lysine + NAD+ <=> Enzyme N6-(lipoyl)lysine + NADH + H+ (R07618, EC 1.8.1.4). Catalysed by dihydrolipoyl dehydrogenase: lpdA (EYF70_03830), lpdA (EYF70_05980).
- 3-Oxopropanoate <=> beta-Alanine. L-Alanine + 3-Oxopropanoate <=> Pyruvate + beta-Alanine (R00907, EC 2.6.1.18). Catalysed by beta-alanine--pyruvate transaminase: EYF70_23370.
- Acetyl-CoA => Malonyl-CoA. ATP + Acetyl-CoA + HCO3- <=> ADP + Orthophosphate + Malonyl-CoA (R00742, EC 6.4.1.2). Catalysed by acetyl-CoA carboxylase, biotin carboxylase subunit: accC (EYF70_02180); acetyl-CoA carboxylase carboxyl transferase subunit alpha: EYF70_17450; acetyl-CoA carboxylase carboxyl transferase subunit beta: EYF70_05340.
- (S)-Methylmalonate semialdehyde => Propanoyl-CoA. (S)-Methylmalonate semialdehyde + CoA + NAD+ <=> Propanoyl-CoA + CO2 + NADH + H+ (R00935, EC 1.2.1.27). Catalysed by malonate-semialdehyde dehydrogenase (acetylating) / methylmalonate-semialdehyde dehydrogenase: EYF70_23360.
- Succinate <=> Succinyl-CoA. ATP + Succinate + CoA <=> ADP + Orthophosphate + Succinyl-CoA (R00405, EC 6.2.1.5). Catalysed by succinyl-CoA synthetase alpha subunit: sucD (EYF70_01015).

## Modules complete in this genome
- Methylcitrate cycle (M00982)
